Pathway: Biosynthesis of unsaturated fatty acids - Porcisia hertigi
KEGG pathway phet01040
Organism: Porcisia hertigi (Eukaryotes > Protists > Euglenozoa > Kinetoplasts)
Genes are placed on KEGG's reference pathway by orthology. The organism may not use every step.
Class: Metabolism > Lipid metabolism

Reactions
- Palmitoyl-CoA => 3-Oxostearoyl-CoA + CO2 + CoA. Malonyl-CoA + Palmitoyl-CoA <=> 3-Oxostearoyl-CoA + CoA + CO2 (R07758, EC 2.3.1.199). Catalysed by elongation of very long chain fatty acids protein 6: JKF63_06709 (94292735), JKF63_06711 (94292737).
- 3-Oxostearoyl-CoA + NADPH + H+ => NADP+ + 3-Hydroxyoctadecanoyl-CoA. 3-Oxostearoyl-CoA + NADPH + H+ <=> 3-Hydroxyoctadecanoyl-CoA + NADP+ (R07759, EC 1.1.1.330). Catalysed by 17beta-estradiol 17-dehydrogenase / very-long-chain 3-oxoacyl-CoA reductase: JKF63_01601 (94287724).
- 3-Hydroxyoctadecanoyl-CoA => (2E)-Octadecenoyl-CoA. 3-Hydroxyoctadecanoyl-CoA <=> (2E)-Octadecenoyl-CoA + H2O (R07760, EC 4.2.1.134). Catalysed by very-long-chain (3R)-3-hydroxyacyl-CoA dehydratase: JKF63_07355 (94293371).
- NADPH + H+ + (2E)-Octadecenoyl-CoA => Stearoyl-CoA. (2E)-Octadecenoyl-CoA + NADPH + H+ <=> Stearoyl-CoA + NADP+ (R07761, EC 1.3.1.93). Catalysed by very-long-chain enoyl-CoA reductase: JKF63_04685 (94290740).
- Stearoyl-CoA => Oleoyl-CoA. Stearoyl-CoA + 2 Ferrocytochrome b5 + Oxygen + 2 H+ <=> Oleoyl-CoA + 2 Ferricytochrome b5 + 2 H2O (R02222, EC 1.14.19.1). Catalysed by stearoyl-CoA desaturase (Delta-9 desaturase): JKF63_05707 (94291740), JKF63_06696 (94292722), JKF63_06698 (94292724).
- Palmitoyl-CoA => Palmitoleoyl-CoA. Palmitoyl-CoA + 2 Ferrocytochrome b5 + Oxygen + 2 H+ <=> Palmitoleoyl-CoA + 2 Ferricytochrome b5 + 2 H2O (R12173, EC 1.14.19.1). Catalysed by stearoyl-CoA desaturase (Delta-9 desaturase): JKF63_05707, JKF63_06696, JKF63_06698.

Other genes on the map
- JKF63_02477 (94288579): elongation of very long chain fatty acids protein 4 [K10249; EC 2.3.1.199]

Modules complete in this genome
- Fatty acid elongation in endoplasmic reticulum (M00415)
